# Protein homeostasis > ubiquitin-proteasome system > ubiquitin-fold protein deconjugation > ubiquitin deconjugation > UBP deubiquitinase activities > deubiquitinase (UBP23)

Organism: Cardamine hirsuta
Source: MapMan bin assignment (PLAZA 5.0)

Genes assigned to this bin (1):
- CARHR271780

Identifier: 19.2.3.1.1.8
Parent bin: Protein homeostasis > ubiquitin-proteasome system > ubiquitin-fold protein deconjugation > ubiquitin deconjugation > UBP deubiquitinase activities
